(R)-pantothenate biosynthesis in Weissella viridescens

Class: Cofactor biosynthesis. Proteins placed by automatic annotation (unreviewed entries).

Sub-pathway: (R)-pantoate from 3-methyl-2-oxobutanoate
Step 2 of 2: 2-dehydropantoate 2-reductase (EC 1.1.1.169). Genes: IV50_GL001433 (A0A0R2H5Q6)
  (R)-pantoate + NADP(+) = 2-dehydropantoate + NADPH + H(+) [RHEA:16233]
